A KEGG organism pathway
Organism: Mesomycoplasma neurolyticum (Prokaryotes > Bacteria > Mycoplasmatota > Mesomycoplasma)
Projected from a reference pathway through KEGG orthologs, so not all of it need apply to this organism.

Reaction sequence 1 (genes listed for only part of it)
(1) D-Ribulose 5-phosphate + Formaldehyde => D-arabino-Hex-3-ulose 6-phosphate. Reaction R05338. No gene is listed for this step.
(2) D-arabino-Hex-3-ulose 6-phosphate => D-Fructose 6-phosphate. Reaction R05339. No gene is listed for this step.
(3) D-Fructose 6-phosphate => D-Fructose 1,6-bisphosphate. ATP + D-Fructose 6-phosphate <=> ADP + D-Fructose 1,6-bisphosphate (R00756, EC 2.7.1.11). Catalysed by 6-phosphofructokinase 1: pfkA_1 (NCTC10166_00061), pfkA_2 (NCTC10166_00858).
(4) D-Fructose 1,6-bisphosphate <=> D-Glyceraldehyde 3-phosphate. D-Fructose 1,6-bisphosphate <=> Glycerone phosphate + D-Glyceraldehyde 3-phosphate (R01068, EC 4.1.2.13). Catalysed by fructose-bisphosphate aldolase, class II: fba (NCTC10166_00701).

Further reactions
Glycine => L-Serine. 5,10-Methylenetetrahydrofolate + Glycine + H2O <=> Tetrahydrofolate + L-Serine (R00945, EC 2.1.2.1). Catalysed by glycine hydroxymethyltransferase: glyA (NCTC10166_00400).
2-Phospho-D-glycerate <=> Phosphoenolpyruvate. 2-Phospho-D-glycerate <=> Phosphoenolpyruvate + H2O (R00658, EC 4.2.1.11). Catalysed by enolase 1/2/3: eno (NCTC10166_00497).
Acetate <=> Acetyl phosphate. ATP + Acetate <=> ADP + Acetyl phosphate (R00315, EC 2.7.2.1). Catalysed by acetate kinase: ackA_1 (NCTC10166_00064), ackA_2 (NCTC10166_00852).
Acetyl phosphate <=> Acetyl-CoA. Acetyl-CoA + Orthophosphate <=> CoA + Acetyl phosphate (R00230, EC 2.3.1.8). Catalysed by phosphate acetyltransferase: MCYN0517_1 (NCTC10166_00063), pta (NCTC10166_00855).
L-Serine => 5,10-Methylenetetrahydromethanopterin. L-Serine + 5,6,7,8-Tetrahydromethanopterin <=> 5,10-Methylenetetrahydromethanopterin + Glycine + H2O (R09099, EC 2.1.2.1). Catalysed by glycine hydroxymethyltransferase: glyA.
2-Phospho-D-glycerate <=> 3-Phospho-D-glycerate (R01518, EC 5.4.2.12). Catalysed by 2,3-bisphosphoglycerate-independent phosphoglycerate mutase: pgm (NCTC10166_00536).

This pathway is Methane metabolism - Mesomycoplasma neurolyticum.
KEGG pathway mnu00680
Class: Metabolism > Energy metabolism
